Pathway: Nitrogen metabolism - Luteitalea pratensis
KEGG pathway abac00910
Organism: Luteitalea pratensis (Prokaryotes > Bacteria > Acidobacteriota > Luteitalea)
Projected from a reference pathway through KEGG orthologs, so not all of it need apply to this organism.
Class: Metabolism > Energy metabolism

The biological process of the nitrogen cycle is a complex interplay among different microorganisms catalyzing different reactions, where nitrogen is found in various oxidation states ranging from +5 in nitrate to -3 in ammonia. The core nitrogen cycle involves four reduction pathways and two oxidation pathways. Nitrogen fixation is the process of reducing atmospheric molecular nitrogen to ammonia, a biologically useful reduced form incorporated into amino acids and other vital compounds. The ability of fixing atmospheric nitrogen by the nitrogenase enzyme complex is present in restricted prokaryotes (diazotrophs). The other reduction pathways are assimilatory nitrate reduction and dissimilatory nitrate reduction both for conversion to ammonia, and denitrification. Denitrification is a respiration in which nitrate or nitrite is reduced as a terminal electron acceptor under low oxygen or anoxic conditions, producing gaseous nitrogen compounds (N2, NO and N2O) to the atmosphere. The two oxidation pathways are nitrification and anaerobic ammonium oxidation (anammox). Nitrification is the oxidation of ammonia (NH3) with oxygen into nitrite followed by the oxidation of nitrite into nitrate. The first step is performed by ammonia-oxidizing microorganisms (e.g., Nitrosomonas and Nitrosococcus) and the second step by nitrite-oxidizing microorganisms (e.g., Nitrobacter). Anammox is a biochemical process of oxidizing ammonium (NH4+) into dinitrogen gas (N2) using nitrite as an electron acceptor. It occurs in the anammoxosome, a membrane bound compartment inside the cytoplasm, of anammox bacteria (e.g., Planctomycetes).

Assimilatory nitrate reduction, nitrate => ammonia (module M00531, complete in this genome):
Step 1: Nitrate <=> Nitrite. Nitrite + Acceptor + H2O <=> Nitrate + Reduced acceptor (R00798, EC 1.7.99.-). Catalysed by assimilatory nitrate reductase catalytic subunit: nasC_1 (LuPra_00133), nasA (LuPra_01519).
Step 2: Nitrite => Ammonia. Ammonia + 3 NAD+ + 2 H2O <=> Nitrite + 3 NADH + 3 H+ (R00787, EC 1.7.1.4). Catalysed by nitrite reductase [NAD(P)H] small subunit: nirD (LuPra_01521); nitrite reductase [NAD(P)H] large subunit: nirB (LuPra_01520). Alternatively: Ammonia + 3 NADP+ + 2 H2O <=> Nitrite + 3 NADPH + 3 H+ (R00789, EC 1.7.1.4). Catalysed by nitrite reductase [NAD(P)H] small subunit: nirD; nitrite reductase [NAD(P)H] large subunit: nirB.

Denitrification, nitrate => nitrogen (module M00529, partly present):
Step 1: Nitrate <=> Nitrite. Reaction R00798 (nasC_1, nasA), as in step 1 of module M00531.
Step 2: Nitrite => Nitric oxide. Reaction R00783 or R00785. No gene is listed for this step.
Step 3: Nitric oxide => Nitrous oxide. 2 Nitric oxide + 2 Ferrocytochrome c + 2 H+ <=> Nitrous oxide + 2 Ferricytochrome c + H2O (R00294, EC 1.7.2.5). Catalysed by nitric oxide reductase subunit C: norC (LuPra_02428); nitric oxide reductase subunit B: norB (LuPra_02427).
Step 4: Nitrous oxide => Nitrogen. Nitrogen + 2 Ferricytochrome c + H2O <=> Nitrous oxide + 2 Ferrocytochrome c + 2 H+ (R02804, EC 1.7.2.4). Catalysed by nitrous-oxide reductase: nosZ (LuPra_02009).

Further reactions:
  Nitrite => Ammonia. Ammonia + 2 H2O + 6 Ferricytochrome c <=> Nitrite + 6 Ferrocytochrome c + 6 H+ (R05712, EC 1.7.2.2). Catalysed by nitrite reductase (cytochrome c-552): nrfA (LuPra_05653); cytochrome c nitrite reductase small subunit: nrfH (LuPra_05654).
  Ammonia => L-Glutamine. ATP + L-Glutamate + Ammonia <=> ADP + Orthophosphate + L-Glutamine (R00253, EC 6.3.1.2). Catalysed by glutamine synthetase: glnA_1 (LuPra_03568), glnA_2 (LuPra_06186).
  L-Glutamate <=> Ammonia. L-Glutamate + NAD+ + H2O <=> 2-Oxoglutarate + Ammonia + NADH + H+ (R00243, EC 1.4.1.2). Catalysed by glutamate dehydrogenase: gdhB_3 (LuPra_05671).
  L-Glutamate <=> Ammonia. L-Glutamate + NADP+ + H2O <=> 2-Oxoglutarate + Ammonia + NADPH + H+ (R00248, EC 1.4.1.13). Catalysed by glutamate synthase (NADPH) large chain: gltB_2 (LuPra_05559); glutamate synthase (NADPH) small chain: gltB_1 (LuPra_05558).
  L-Glutamine => L-Glutamate. 2 L-Glutamate + NADP+ <=> L-Glutamine + 2-Oxoglutarate + NADPH + H+ (R00114, EC 1.4.1.13). Catalysed by glutamate synthase (NADPH) large chain: gltB_2; glutamate synthase (NADPH) small chain: gltB_1.
  CO2 => HCO3-. HCO3- + H+ <=> CO2 + H2O (R10092, EC 4.2.1.1). Catalysed by carbonic anhydrase: can (LuPra_02303), cynT (LuPra_03055); carbonic anhydrase: cah (LuPra_00030).
  Nitrile => Ammonia. Nitrile + 2 H2O <=> Carboxylate + Ammonia (R00540, EC 3.5.5.1). Catalysed by nitrilase: LuPra_02474.

Other genes on the map:
  narT (LuPra_00134): putative nitrate transporter NarT [K02575]
  narK (LuPra_01522): Nitrate transporter [K02575]

Modules complete in this genome:
  Assimilatory nitrate reduction, nitrate => ammonia (M00531)
